Steroid degradation - Owenweeksia hongkongensis
KEGG pathway oho00984
Organism: Owenweeksia hongkongensis (Prokaryotes > Bacteria > Bacteroidota > Owenweeksia)
Derived from the reference map by orthology, which does not show that the pathway is active here.
Class: Metabolism > Xenobiotics biodegradation and metabolism

Reactions
* Cholesterol => Cholest-4-en-3-one. Cholesterol + Oxygen <=> Cholest-4-en-3-one + Hydrogen peroxide (R01459, EC 1.1.3.6). Catalysed by cholesterol oxidase: Oweho_0738.
* 3-[(3aS,4S,5R,7aS)-5-Hydroxy-7a-methyl-1-oxooctahydro-1H-inden-4-yl]-3-oxopropanoyl-CoA => Acetyl-CoA + (3aS,4S,5R,7aS)-5-Hydroxy-7a-methyl-1-oxooctahydro-1H-indene-4-carboxyl-CoA. 3-[(3aS,4S,5R,7aS)-5-Hydroxy-7a-methyl-1-oxooctahydro-1H-inden-4-yl]-3-oxopropanoyl-CoA + CoA <=> (3aS,4S,5R,7aS)-5-Hydroxy-7a-methyl-1-oxooctahydro-1H-indene-4-carboxyl-CoA + Acetyl-CoA (R13479, EC 2.3.1.16). Catalysed by acetyl-CoA acyltransferase: Oweho_1622.
* 9-Carboxy-6-methyl-3,7-dioxononanoyl-CoA => Acetyl-CoA + 7-Carboxy-4-methyl-5-oxoheptanoyl-CoA. 9-Carboxy-6-methyl-3,7-dioxononanoyl-CoA + CoA <=> 7-Carboxy-4-methyl-5-oxoheptanoyl-CoA + Acetyl-CoA (R13483, EC 2.3.1.16). Catalysed by acetyl-CoA acyltransferase: Oweho_1622.
* 3,24-Dioxocholest-4-en-26-oyl-CoA => Propanoyl-CoA + 3-Oxochol-4-en-24-oyl-CoA. 3,24-Dioxocholest-4-en-26-oyl-CoA + CoA <=> 3-Oxochol-4-en-24-oyl-CoA + Propanoyl-CoA (R13467, EC 2.3.1.16). Catalysed by acetyl-CoA acyltransferase: Oweho_1622.
* 3,22-Dioxochol-4-en-24-oyl-CoA => Acetyl-CoA + 3-Oxopregnene-20-carboxyl-CoA. 3,22-Dioxochol-4-en-24-oyl-CoA + CoA <=> 3-Oxopregnene-20-carboxyl-CoA + Acetyl-CoA (R13471, EC 2.3.1.16). Catalysed by acetyl-CoA acyltransferase: Oweho_1622.
